Organism: Schistosoma mansoni. Proteins placed by automatic annotation (unreviewed entries).

Sub-pathway: protein N(6)-(lipoyl)lysine from octanoyl-[acyl-carrier-protein]
Step 2 of 2: lipoyl synthase (EC 2.8.1.8). Genes: A0A3Q0KC81
  [[Fe-S] cluster scaffold protein carrying a second [4Fe-4S](2+) cluster] + N(6)-octanoyl-L-lysyl-[protein] + 2 oxidized [2Fe-2S]-[ferredoxin] + 2 S-adenosyl-L-methionine + 4 H(+) = [[Fe-S] cluster scaffold protein] + N(6)-[(R)-dihydrolipoyl]-L-lysyl-[protein] + 4 Fe(3+) + 2 hydrogen sulfide + 2 5'-deoxyadenosine + 2 L-methionine + 2 reduced [2Fe-2S]-[ferredoxin] [RHEA:16585]

Not placed at a step:
Other members. Genes: A0A5K4FF77

Pathway: protein lipoylation via endogenous pathway (protein modification) in Schistosoma mansoni.
